Phosphatidylinositol phosphate biosynthesis in Mycobacterium bohemicum

Class: Phospholipid metabolism. Proteins placed by automatic annotation (unreviewed entries).

Member. Genes: AWB93_12580 (A0A1X1R340)
  a CDP-1,2-diacyl-sn-glycerol + 1D-myo-inositol 3-phosphate = a 1,2-diacyl-sn-glycero-3-phospho-(1D-myo-inositol-3-phosphate) + CMP + H(+) [RHEA:60504]
  1,2-di-(9Z-octadecenoyl)-sn-glycero-3-cytidine-5'-diphosphate + 1D-myo-inositol 3-phosphate = 1,2-di-(9Z-octadecenoyl)-sn-glycero-3-phospho-(1D-myo-inositol-3-phosphate) + CMP + H(+) [RHEA:61216]
